5-phospho-alpha-D-ribose 1-diphosphate biosynthesis in Psychrobacter piscatorii

Class: Metabolic intermediate biosynthesis. Proteins placed by automatic annotation (unreviewed entries).

Sub-pathway: 5-phospho-alpha-D-ribose 1-diphosphate from D-ribose 5-phosphate (route I)
Step 1 of 1: ribose-phosphate diphosphokinase (EC 2.7.6.1). Genes: prs (AS194_07050, A0A0T6DS59)
  D-ribose 5-phosphate + ATP = 5-phospho-alpha-D-ribose 1-diphosphate + AMP + H(+) [RHEA:15609]
